# Classical Complement Pathway (SMP0120908, PW122171)

Organism: Mus musculus
Category: Protein Pathway / Immunological; Cellular Response
Propagated by homology from SMP0064047

## Description
The classical complement pathway is a pathway that is responsible for activating the complement system within the immune system. This pathway begins with the activation of antibodies IgM and IgG. Protein C3 is created, and after a series of reactions, cleaves the C5 protein. This brings phagocytes to the infected area and sets the stage for the coming together of the membrane attack complex (MAC). This complex targets the cell and creates an opening in the membrane, which leads to cell lysis and death.

## Reactions
1. Complement C3 (C3) => Complement C3 (C3) (the change is not specified)
2. Complement C5 (C5) => Complement C5 (C5) (the change is not specified)
3. Complement C4-B (C4b) => Complement C4-B (C4b) (the change is not specified)
4. Complement C2 (C2) + Complement C4-B (C4b) => C3C5 convertase (2) (C2, C4b)
5. C3C5 convertase (2) (C2, C4b) + Complement C3 (C3) => C2a,C3b,C4b Convertase (C2, C3, C4b)
6. Complement C5 (C5) + C2a,C3b,C4b Convertase (C2, C3, C4b) => C2a,C3b,C4b,C5b convertase (C2, C5, C3, C4b)
7. Complement component C8 alpha chain (C8a) + C2a,C3b,C4b,C5b convertase (C2, C5, C3, C4b) => C2a,C3b,C4b,C5b convertase (Mus musculus)_Complement component C6 (Mus musculus) (C8a, C2, C5, C3, C4b)
8. C2a,C3b,C4b,C5b convertase (Mus musculus)_Complement component C6 (Mus musculus) (C8a, C2, C5, C3, C4b) + Complement component C8 alpha chain (C8a) => C2a,C3b,C4b Convertase (C2, C3, C4b) + C5,C6,C7 convertase (C8a, C5)
9. Complement component C8 alpha chain (C8a) + C5,C6,C7 convertase (C8a, C5) => Complement component C8  (Mus musculus)_C5,C6,C7 convertase (Mus musculus) (C8a, C5)
10. Complement component C8  (Mus musculus)_C5,C6,C7 convertase (Mus musculus) (C8a, C5) + Complement component C9 (C9) => MAC (Membrane Attack Complex) (C8a, C9, C5)
11. Complement C2 (C2) => Complement C2 (C2) (the change is not specified)
12. Complement C1s-B subcomponent (C1s2) + Calcium + Complement C1r-A subcomponent (C1ra) => C1r,C1s Complex (C1s2, C1ra)
13. C1r,C1s Complex (C1s2, C1ra) + Complement C1q (C1qb, C1qc, C1qa) => Complement C1q (Mus musculus)_C1r,C1s Complex (Mus musculus) (C1s2, C1ra, C1qb, C1qc, C1qa)

## Regulation
[Complement C1q:C1r,C1s Complex] activates (+) Complement C2 (C2) with Mg++
[Complement C1q:C1r,C1s Complex] activates (+) Complement C4

## Proteins
Complement C4-B (C4b, Q6NWV8); Complement C5 (C5, A2AS36); Complement C1q subcomponent subunit B (C1qb, Q3U793); Complement C2 (C2, O70350); Complement component C8 alpha chain (C8a, Q8CHK1); Complement C1q subcomponent subunit A (C1qa, Q9DCM6); Complement component C9 (C9, Q91XA7); Complement C1s-B subcomponent (C1s2, Q8CFG8); Complement C1q subcomponent subunit C (C1qc, Q6DI63); Complement C1r-A subcomponent (C1ra, Q9ET60); Complement C3 (C3, Q80XP1)

## Metabolites
Calcium

## References
PMID 2993295, PMID 3862104, PMID 2777798, PMID 2229060, PMID 16141072, PMID 14656967